# Arginine and proline metabolism - Chitinibacter bivalviorum
KEGG pathway chiz00330
Organism: Chitinibacter bivalviorum (Prokaryotes > Bacteria > Betaproteobacteria > Chitinibacter)
Derived from the reference map by orthology, which does not show that the pathway is active here.
Class: Metabolism > Amino acid metabolism

Arginine succinyltransferase pathway, arginine => glutamate (module M00879, complete in this genome):
1) L-Arginine => N2-Succinyl-L-arginine. Succinyl-CoA + L-Arginine <=> CoA + N2-Succinyl-L-arginine (R00832, EC 2.3.1.109). Catalysed by arginine N-succinyltransferase: astA (HQ393_03615).
2) N2-Succinyl-L-arginine => N2-Succinyl-L-ornithine. N2-Succinyl-L-arginine + 2 H2O <=> N2-Succinyl-L-ornithine + CO2 + 2 Ammonia (R04189, EC 3.5.3.23). Catalysed by succinylarginine dihydrolase: astB (HQ393_03625).
3) N2-Succinyl-L-ornithine => N-Succinyl-L-glutamate 5-semialdehyde. N2-Succinyl-L-ornithine + 2-Oxoglutarate <=> N-Succinyl-L-glutamate 5-semialdehyde + L-Glutamate (R04217, EC 2.6.1.81). Catalysed by succinylornithine aminotransferase: HQ393_02605.
4) N-Succinyl-L-glutamate 5-semialdehyde => N-Succinyl-L-glutamate. N-Succinyl-L-glutamate 5-semialdehyde + NAD+ + H2O <=> N-Succinyl-L-glutamate + NADH + H+ (R05049, EC 1.2.1.71). Catalysed by succinylglutamic semialdehyde dehydrogenase: astD (HQ393_03620).
5) N-Succinyl-L-glutamate => L-Glutamate. N-Succinyl-L-glutamate + H2O <=> L-Glutamate + Succinate (R00411, EC 3.5.1.96). Catalysed by succinylglutamate desuccinylase: astE (HQ393_03630).

Proline biosynthesis, glutamate => proline (module M00015, complete in this genome):
1) L-Glutamate => L-Glutamyl 5-phosphate. ATP + L-Glutamate <=> ADP + L-Glutamyl 5-phosphate (R00239, EC 2.7.2.11). Catalysed by glutamate 5-kinase: HQ393_12805.
2) L-Glutamyl 5-phosphate => L-Glutamate 5-semialdehyde. L-Glutamate 5-semialdehyde + Orthophosphate + NADP+ <=> L-Glutamyl 5-phosphate + NADPH + H+ (R03313, EC 1.2.1.41). Catalysed by glutamate-5-semialdehyde dehydrogenase: HQ393_15290.
3) L-Glutamate 5-semialdehyde <=> (S)-1-Pyrroline-5-carboxylate. L-Glutamate 5-semialdehyde <=> (S)-1-Pyrroline-5-carboxylate + H2O (R03314). Non-enzymatic.
4) (S)-1-Pyrroline-5-carboxylate <=> L-Proline. L-Proline + NADP+ <=> (S)-1-Pyrroline-5-carboxylate + NADPH + H+ (R01251, EC 1.5.1.2). Catalysed by pyrroline-5-carboxylate reductase: HQ393_01105.

Proline degradation, proline => glutamate (module M00970, complete in this genome):
1) L-Proline => (S)-1-Pyrroline-5-carboxylate. L-Proline + Quinone <=> (S)-1-Pyrroline-5-carboxylate + Hydroquinone (R01253, EC 1.5.5.2). Catalysed by RHH-type transcriptional regulator, proline utilization regulon repressor / proline dehydrogenase / delta 1-pyrroline-5-carboxylate dehydrogenase: putA (HQ393_02630).
2) (S)-1-Pyrroline-5-carboxylate <=> L-Glutamate 5-semialdehyde. L-Glutamate 5-semialdehyde <=> (S)-1-Pyrroline-5-carboxylate + H2O (R03314). Non-enzymatic.
3) L-Glutamate 5-semialdehyde => L-Glutamate. L-Glutamate 5-semialdehyde + NADP+ + H2O <=> L-Glutamate + NADPH + H+ (R13148, EC 1.2.1.88). Catalysed by RHH-type transcriptional regulator, proline utilization regulon repressor / proline dehydrogenase / delta 1-pyrroline-5-carboxylate dehydrogenase: putA.

Polyamine biosynthesis, arginine => agmatine => putrescine => spermidine (module M00133, partly present):
1) L-Arginine => Agmatine. L-Arginine <=> Agmatine + CO2 (R00566, EC 4.1.1.19). Catalysed by arginine decarboxylase: HQ393_03125.
2) Agmatine => Putrescine. Reaction R01157. No gene is listed for this step.
3) New starting compound: S-Adenosyl-L-methionine => S-Adenosylmethioninamine. S-Adenosyl-L-methionine + H+ <=> S-Adenosylmethioninamine + CO2 (R00178, EC 4.1.1.50). Catalysed by S-adenosylmethionine decarboxylase: speD (HQ393_07655).
4) S-Adenosylmethioninamine + Putrescine => Spermidine. S-Adenosylmethioninamine + Putrescine <=> 5'-Methylthioadenosine + Spermidine (R01920, EC 2.5.1.16). Catalysed by spermidine synthase: HQ393_00890, HQ393_07695, HQ393_15430.

Further reactions:
  (S)-1-Pyrroline-5-carboxylate <=> L-Proline. L-Proline + NAD+ <=> (S)-1-Pyrroline-5-carboxylate + NADH + H+ (R01248, EC 1.5.1.2). Catalysed by pyrroline-5-carboxylate reductase: HQ393_01105.
  L-Glutamate 5-semialdehyde => L-Glutamate. L-Glutamate 5-semialdehyde + NAD+ + H2O <=> L-Glutamate + NADH + H+ (R00245, EC 1.2.1.88). Catalysed by RHH-type transcriptional regulator, proline utilization regulon repressor / proline dehydrogenase / delta 1-pyrroline-5-carboxylate dehydrogenase: putA.
  (S)-1-Pyrroline-5-carboxylate => L-Glutamate. (S)-1-Pyrroline-5-carboxylate + NAD+ + 2 H2O <=> L-Glutamate + NADH + H+ (R00707, EC 1.2.1.88). Catalysed by RHH-type transcriptional regulator, proline utilization regulon repressor / proline dehydrogenase / delta 1-pyrroline-5-carboxylate dehydrogenase: putA.
  L-1-Pyrroline-3-hydroxy-5-carboxylate => Hydroxyproline. Hydroxyproline + NAD+ <=> L-1-Pyrroline-3-hydroxy-5-carboxylate + NADH + H+ (R03291, EC 1.5.1.2). Catalysed by pyrroline-5-carboxylate reductase: HQ393_01105.
  L-1-Pyrroline-3-hydroxy-5-carboxylate => Hydroxyproline. Hydroxyproline + NADP+ <=> L-1-Pyrroline-3-hydroxy-5-carboxylate + NADPH + H+ (R03293, EC 1.5.1.2). Catalysed by pyrroline-5-carboxylate reductase: HQ393_01105.
  L-4-Hydroxyglutamate semialdehyde => L-erythro-4-Hydroxyglutamate. L-erythro-4-Hydroxyglutamate + NADH + H+ <=> L-4-Hydroxyglutamate semialdehyde + NAD+ + H2O (R05051, EC 1.2.1.88). Catalysed by RHH-type transcriptional regulator, proline utilization regulon repressor / proline dehydrogenase / delta 1-pyrroline-5-carboxylate dehydrogenase: putA.
  L-erythro-4-Hydroxyglutamate => (4R)-4-Hydroxy-2-oxoglutarate. D-Aspartate + (4R)-4-Hydroxy-2-oxoglutarate <=> Oxaloacetate + L-erythro-4-Hydroxyglutamate (R05053, EC 2.6.1.21). Catalysed by D-alanine transaminase: HQ393_10140.
  L-1-Pyrroline-3-hydroxy-5-carboxylate => L-erythro-4-Hydroxyglutamate. L-1-Pyrroline-3-hydroxy-5-carboxylate + NAD+ + 2 H2O <=> L-erythro-4-Hydroxyglutamate + NADH + H+ (R04444, EC 1.2.1.88). Catalysed by RHH-type transcriptional regulator, proline utilization regulon repressor / proline dehydrogenase / delta 1-pyrroline-5-carboxylate dehydrogenase: putA.
  L-1-Pyrroline-3-hydroxy-5-carboxylate => L-erythro-4-Hydroxyglutamate. L-1-Pyrroline-3-hydroxy-5-carboxylate + NADP+ + 2 H2O <=> L-erythro-4-Hydroxyglutamate + NADPH + H+ (R04445, EC 1.2.1.88). Catalysed by RHH-type transcriptional regulator, proline utilization regulon repressor / proline dehydrogenase / delta 1-pyrroline-5-carboxylate dehydrogenase: putA.

Modules complete in this genome:
  Proline biosynthesis, glutamate => proline (M00015)
  Arginine succinyltransferase pathway, arginine => glutamate (M00879)
  Proline degradation, proline => glutamate (M00970)
